Organism: Citrus clementina
Source: MapMan bin assignment (PLAZA 5.0)

Genes assigned to this bin (1):
- LOC18054862 (probable ADP,ATP carrier protein At5g56450)

MapMan bin: Nucleotide metabolism > purines > extracellular ATP > ATP exporter (ANT1)
Identifier: 6.1.6.1
Parent bin: Nucleotide metabolism > purines > extracellular ATP
